MapMan bin: Photosynthesis > CAM/C4 photosynthesis > phosphoenolpyruvate (PEP) carboxylase activity > PEP carboxylase (PPC)
Species: Cucumis sativus
Database: MapMan bin assignment (MapMan store resource 536)
Identifier: 1.4.1.1
Parent bin: Photosynthesis > CAM/C4 photosynthesis > phosphoenolpyruvate (PEP) carboxylase activity

Genes assigned to this bin (3):
- csav3_4g033150
- csav3_5g028880
- csav3_7g005670
